One subsystem of AGORA2 Pseudoxanthomonas mexicana CCH9 G4, a genome-scale metabolic model of Pseudoxanthomonas mexicana CCH9 G4, version 2.01: 9 reactions and 7 genes.
Reactions are grouped by the subsystem they have in other AGORA2 strains.

1. Erythrose 4-phosphate dehydrogenase, EC 1.2.1.72
   D-Erythrose 4-phosphate + H2O + NAD+ <=> 4-Phospho-D-erythronate + 2 H+ + NADH  (cytoplasm)
   Genes: AX730_RS00030 or AX730_RS14960
   MetaNetX MNXR1822

2. pyridoxine 5-phosphate synthase, EC 2.6.99.2
   3-Amino-2-oxopropyl phosphate + 1-deoxy-D-xylulose 5-phosphate => 2 H2O + H+ + Pyridoxine 5-phosphate + phosphate  (cytoplasm)
   Genes: AX730_RS16435
   MetaNetX MNXR8716

3. Pyridoxine 5-Phosphate Oxidase, EC 1.4.3.5
   O2 + Pyridoxine 5-phosphate => Hydrogen peroxide + Pyridoxal 5-phosphate  (cytoplasm)
   Genes: AX730_RS03900
   MetaNetX MNXR4138

4. pyridoxine 5-phosphate oxidase (anaerboic, EC 1.4.3.5
   NAD+ + Pyridoxine 5-phosphate => H+ + NADH + Pyridoxal 5-phosphate  (cytoplasm)

5. Pyridoxine biosynthesis glutamine amidotransferase, EC 2.4.2.-
   Glyceraldehyde 3-phosphate + L-glutamine + D-ribulose 5-phosphate(2-) => L-glutamate + 3 H2O + H+ + phosphate + Pyridoxal 5-phosphate  (cytoplasm)
   MetaNetX MNXR79873

6. O-Phospho-4-hydroxy-L-threonine:2-oxoglutarate aminotransferase, EC 2.6.1.52
   L-glutamate + 2-Oxo-3-hydroxy-4-phosphobutanoate <=> 2-Oxoglutarate + O-Phospho-4-hydroxy-L-threonine  (cytoplasm)
   Genes: AX730_RS17490
   MetaNetX MNXR32039

7. 4-Hydroxy-L-threonine synthase, EC 4.2.3.1
   H2O + O-Phospho-4-hydroxy-L-threonine => 4-Hydroxy-L-threonine + phosphate  (cytoplasm)
   Genes: AX730_RS09155
   MetaNetX MNXR239

8. NAD-dependent threonine 4-phosphate dehydrogenase, EC 1.1.1.262
   NAD+ + O-Phospho-4-hydroxy-L-threonine <=> 2-Amino-3-oxo-4-phosphonooxybutyrate + H+ + NADH  (cytoplasm)
   Genes: AX730_RS04725
   MetaNetX MNXR85368

9. Pyridoxamine 5-Phosphate Oxidase, EC 1.4.3.5
   H2O + O2 + Pyridoxamine 5-phosphate => Hydrogen peroxide + Ammonium + Pyridoxal 5-phosphate  (cytoplasm)
   Genes: AX730_RS03900
   MetaNetX MNXR84084

Subsystem: Vitamin B6 metabolism